Organism: Pseudotabrizicola algicola. Proteins placed by automatic annotation (unreviewed entries).

Sub-pathway: 2-dehydro-3-deoxy-D-gluconate from pectin
Step 4 of 5: 5-dehydro-4-deoxy-D-glucuronate isomerase (EC 5.3.1.17). Genes: kduI (G3572_01065, A0A6B3RFQ3), kduI (G3572_04305, A0A6B3RH98)
  5-dehydro-4-deoxy-D-glucuronate = 3-deoxy-D-glycero-2,5-hexodiulosonate [RHEA:23896]

Pathway: pectin degradation (glycan metabolism) in Pseudotabrizicola algicola.
